A KEGG organism pathway
Organism: Entamoeba histolytica (Eukaryotes > Protists > Amoebozoa > Entamoeba)
The steps and any description are KEGG's general ones. This genome's genes are matched to them by orthology.

Genes
* 34.t00033 (EHI_178340): ubiquitin [K02927]
* 242.t00008 (EHI_083270): ubiquitin [K02927]
* 186.t00020 (EHI_092470): 60S ribosomal protein L40 [K02927]
* 163.t00018 (EHI_170340): 60S ribosomal protein L40 [K02927]
* 26.t00023 (EHI_119590): 60S ribosomal protein L40 [K02927]
* 214.t00002 (EHI_156660): ubiquitin [K02927]
* 38.t00014 (EHI_083410): ubiquitin [K02927]
* 158.t00013 (EHI_036530): 40S ribosomal protein S27a [K02977]
* 334.t00009 (EHI_020270): ubiquitin-activating enzyme [K03178; EC 6.2.1.45]
* 17.t00040 (EHI_035540): ubiquitin-activating enzyme [K10685; EC 6.2.1.45]
* 19.t00019 (EHI_098550): ubiquitin-activating enzyme [K10686; EC 6.2.1.64]
* 142.t00027 (EHI_147700): ubiquitin-conjugating enzyme family protein [K10573; EC 2.3.2.23]
* 484.t00005 (EHI_023880): ubiquitin-conjugating enzyme family protein [K10573; EC 2.3.2.23]
* 108.t00020 (EHI_083560): ubiquitin-conjugating enzyme family protein [K06689; EC 2.3.2.23]
* 54.t00036 (EHI_070750): ubiquitin-conjugating enzyme family protein [K06689; EC 2.3.2.23]
* 107.t00018 (EHI_048700): ubiquitin-conjugating enzyme family protein [K10575; EC 2.3.2.23]
* 42.t00021 (EHI_124480): ubiquitin-conjugating enzyme family protein [K04555; EC 2.3.2.23]
* 51.t00013 (EHI_147470): ubiquitin-conjugating enzyme family protein [K10577]
* 96.t00004 (EHI_178500): ubiquitin-conjugating enzyme family protein [K10577]
* 22.t00037 (EHI_150370): ubiquitin-conjugating enzyme family protein [K04554; EC 2.3.2.23]
* 98.t00007 (EHI_003010): ubiquitin-conjugating enzyme family protein [K10579; EC 2.3.2.34]
* 408.t00002 (EHI_164400): ubiquitin-conjugating enzyme family protein [K10580; EC 2.3.2.23]
* 151.t00018 (EHI_100110): ubiquitin-conjugating enzyme family protein [K02207; EC 2.3.2.23]
* 415.t00009 (EHI_104570): ubiquitin ligase [K10592; EC 2.3.2.26]
* 35.t00023 (EHI_138180): hypothetical protein [K10597; EC 2.3.2.27]
* 125.t00010 (EHI_166440): zinc finger domain containing protein [K10601; EC 2.3.2.27]
* 2.t00108 (EHI_151630): RING finger protein [K03868; EC 2.3.2.32]
* 100.t00027 (EHI_156450): cullin [K03347]
* 62.t00027 (EHI_118670): Skp1 protein [K03094]
* 181.t00006 (EHI_066770): Skp1 protein [K03094]
* 153.t00018 (EHI_134960): S-phase kinase-associated protein 1A [K03094]
* 116.t00012 (EHI_174130): Skp1 protein [K03094]
* 116.t00016 (EHI_174180): Skp1 protein [K03094]
* EHI_065310: glycoprotein FP21 precursor [K03094]
* EHI_152700: hypothetical protein [K03872]
* 1.t00141 (EHI_148160): cullin [K10609]
* 70.t00005 (EHI_194860): damaged DNA binding protein [K10610]
* 153.t00005 (EHI_135100): zinc finger domain containing protein [K03358]
* 5.t00021 (EHI_051010): WD domain containing protein [K03364]
* 452.t00002 (EHI_189910): meiotic check point regulator [K03348]
* 47.t00002 (EHI_009380): hypothetical protein [K03357]

The pathway described above: Ubiquitin mediated proteolysis - Entamoeba histolytica
KEGG pathway ehi04120
Class: Genetic Information Processing > Folding, sorting and degradation

Protein ubiquitination plays an important role in eukaryotic cellular processes. It mainly functions as a signal for 26S proteasome dependent protein degradation. The addition of ubiquitin to proteins being degraded is performed by a reaction cascade consisting of three enzymes, named E1 (ubiquitin activating enzyme), E2 (ubiquitin conjugating enzyme), and E3 (ubiquitin ligase). Each E3 has specificity to its substrate, or proteins to be targeted by ubiquitination. Many E3s are discovered in eukaryotes and they are classified into four types: HECT type, U-box type, single RING-finger type, and multi-subunit RING-finger type. Multi-subunit RING-finger E3s are exemplified by cullin-Rbx E3s and APC/C. They consist of a RING-finger-containing subunit (RBX1 or RBX2) that functions to bind E2s, a scaffold-like cullin molecule, adaptor proteins, and a target recognizing subunit that binds substrates.
